Organism: Cellulosimicrobium protaetiae. Proteins placed by automatic annotation (unreviewed entries).

Sub-pathway: (S)-lactate from pyruvate
Step 1 of 1: L-lactate dehydrogenase (EC 1.1.1.27). Genes: ldh (FIC82_013505, A0A6M5UEM9)
  (S)-lactate + NAD(+) = pyruvate + NADH + H(+) [RHEA:23444]

Pathway: pyruvate fermentation to lactate (fermentation) in Cellulosimicrobium protaetiae.
